Organism: Streptococcus infantis ATCC 700779. Proteins placed by automatic annotation (unreviewed entries).

Sub-pathway: D-alanine from L-alanine
Step 1 of 1: alanine racemase (EC 5.1.1.1). Genes: alr (HMPREF9423_1797, E8K2T4)
  L-alanine = D-alanine [RHEA:20249]

Pathway: D-alanine biosynthesis (amino-acid biosynthesis) in Streptococcus infantis ATCC 700779.
